Organism: Tinamus guttatus. Proteins placed by automatic annotation (unreviewed entries).

Member. Genes: N309_15092 (A0A099ZWU7)
  1D-myo-inositol 3,4-bisphosphate + H2O = 1D-myo-inositol 3-phosphate + phosphate [RHEA:43388]

Pathway: phosphatidylinositol signaling pathway (signal transduction) in Tinamus guttatus.
